Oxidative phosphorylation in Novosphingobium ginsenosidimutans

Class: Energy metabolism. Proteins placed by automatic annotation (unreviewed entries).

Member: cytochrome-c oxidase (EC 7.1.1.9). Genes: ctaD (FRF71_02460, A0A5B8S0I7), ccoN (FRF71_02795, A0A5B8S0V6)
  4 Fe(II)-[cytochrome c] + O2 + 8 H(+)(in) = 4 Fe(III)-[cytochrome c] + 2 H2O + 4 H(+)(out) [RHEA:11436]
Other members. Genes: ccoP (FRF71_02780, A0A5B8S335)
